Galactose metabolism in Phaeovulum vinaykumarii

Class: Carbohydrate metabolism. Proteins placed by automatic annotation (unreviewed entries).

Member: UDP-glucose 4-epimerase (EC 5.1.3.2). Genes: SAMN05421795_10280 (A0A1N7KR85)
  UDP-alpha-D-glucose = UDP-alpha-D-galactose [RHEA:22168]
